6-phosphogluconolactonase (GDH/6PGL endoplasmic bifunctional protein, H6pd, UniProt Q8CFX1)

Organism: Mus musculus
EC: 1.1.1.47; 3.1.1.31

Reactions catalysed
Gluconolactone + Water => 6-Phosphogluconic acid
6-Phosphonoglucono-D-lactone + Water => 6-Phosphogluconic acid + Hydrogen

Function
Oxidizes glucose-6-phosphate and glucose, as well as other hexose-6-phosphates.